Gluconeogenesis in Allocoleopsis franciscana PCC 7113

Class: Carbohydrate biosynthesis. Proteins placed by automatic annotation (unreviewed entries).

Member: pyruvate, water dikinase (EC 2.7.9.2). Genes: Mic7113_2003 (K9WBT5), Mic7113_1463 (K9WC48), Mic7113_4768 (K9WKU8)
  pyruvate + ATP + H2O = phosphoenolpyruvate + AMP + phosphate + 2 H(+) [RHEA:11364]
Member: glucose-6-phosphate isomerase (EC 5.3.1.9). Genes: pgi (Mic7113_3301, K9WF53)
  alpha-D-glucose 6-phosphate = beta-D-fructose 6-phosphate [RHEA:11816]
Member: triose-phosphate isomerase (EC 5.3.1.1). Genes: tpiA (Mic7113_2188, K9WCN7)
  D-glyceraldehyde 3-phosphate = dihydroxyacetone phosphate [RHEA:18585]
Member: phosphoenolpyruvate carboxykinase (ATP) (EC 4.1.1.49). Genes: pckA (Mic7113_0851, K9W948)
  oxaloacetate + ATP = phosphoenolpyruvate + ADP + CO2 [RHEA:18617]
